# Photosynthesis > photophosphorylation > photosystem II > PS-II complex > component PsbR

Organism: Arabidopsis thaliana
Source: MapMan bin assignment (MapMan store resource 532)

Genes assigned to this bin (1):
- PSBR (photosystem II subunit R)

Identifier: 1.1.1.2.8
Parent bin: Photosynthesis > photophosphorylation > photosystem II > PS-II complex
